Organism: Mus musculus (translated from human by orthology)
Evidence: text mining, prediction, high-throughput screens or automatic expansion of pathway diagrams; not curated as such by hand

Text-mined or predicted regulation:
1. Phosphorylation at Ser490 by Cdk1 [KEA; PMID 17570479]; Gsk3b [KEA; PMID 17570479]; Mapk14 [KEA; PMID 17570479]

Target: Trerf1
Identifier: Q8BXJ2
Protein name: Transcriptional-regulating factor 1